# Pantothenate and CoA biosynthesis - Pleionea litopenaei
KEGG pathway plei00770
Organism: Pleionea litopenaei (Prokaryotes > Bacteria > other Gammaproteobacteria > Pleionea)
Genes are placed on KEGG's reference pathway by orthology. The organism may not use every step.
Class: Metabolism > Metabolism of cofactors and vitamins

[Coenzyme A biosynthesis, pantothenate => CoA (module M00120, complete in this genome)]
1) Pantothenate => D-4'-Phosphopantothenate. ATP + Pantothenate <=> ADP + D-4'-Phosphopantothenate (R03018, EC 2.7.1.33). Catalysed by type III pantothenate kinase: Q9312_09385.
2) D-4'-Phosphopantothenate => (R)-4'-Phosphopantothenoyl-L-cysteine. CTP + D-4'-Phosphopantothenate + L-Cysteine <=> CMP + Diphosphate + (R)-4'-Phosphopantothenoyl-L-cysteine (R04231, EC 6.3.2.5). Catalysed by phosphopantothenoylcysteine decarboxylase / phosphopantothenate---cysteine ligase: coaBC (Q9312_14785).
3) (R)-4'-Phosphopantothenoyl-L-cysteine => Pantetheine 4'-phosphate. (R)-4'-Phosphopantothenoyl-L-cysteine <=> Pantetheine 4'-phosphate + CO2 (R03269, EC 4.1.1.36). Catalysed by phosphopantothenoylcysteine decarboxylase / phosphopantothenate---cysteine ligase: coaBC.
4) Pantetheine 4'-phosphate <=> Dephospho-CoA. ATP + Pantetheine 4'-phosphate <=> Diphosphate + Dephospho-CoA (R03035, EC 2.7.7.3). Catalysed by pantetheine-phosphate adenylyltransferase: coaD (Q9312_14670).
5) Dephospho-CoA => CoA. ATP + Dephospho-CoA <=> ADP + CoA (R00130, EC 2.7.1.24). Catalysed by dephospho-CoA kinase: coaE (Q9312_07040).

[Pantothenate biosynthesis, valine/L-aspartate => pantothenate (module M00119, partly present)]
1) L-Valine <=> 3-Methyl-2-oxobutanoic acid. L-Valine + 2-Oxoglutarate <=> 3-Methyl-2-oxobutanoic acid + L-Glutamate (R01214, EC 2.6.1.42). Catalysed by branched-chain amino acid aminotransferase: Q9312_05340, Q9312_16365.
2) 3-Methyl-2-oxobutanoic acid => 2-Dehydropantoate. 5,10-Methylenetetrahydrofolate + 3-Methyl-2-oxobutanoic acid + H2O <=> Tetrahydrofolate + 2-Dehydropantoate (R01226, EC 2.1.2.11). Catalysed by 3-methyl-2-oxobutanoate hydroxymethyltransferase: panB (Q9312_09740).
3) 2-Dehydropantoate <=> (R)-Pantoate. (R)-Pantoate + NADP+ <=> 2-Dehydropantoate + NADPH + H+ (R02472, EC 1.1.1.169). Catalysed by 2-dehydropantoate 2-reductase: Q9312_17085, Q9312_18135.
4) New starting compound: L-Aspartate => beta-Alanine. Reaction R00489. No gene is listed for this step.
5) (R)-Pantoate + beta-Alanine => Pantothenate. ATP + (R)-Pantoate + beta-Alanine <=> AMP + Diphosphate + Pantothenate (R02473, EC 6.3.2.1). Catalysed by pantoate--beta-alanine ligase: panC (Q9312_09745).

[Further reactions]
Pantetheine 4'-phosphate <=> Dephospho-CoA. Dephospho-CoA + H2O <=> Pantetheine 4'-phosphate + AMP (R03036, EC 3.6.1.9). Catalysed by nucleoside triphosphate diphosphatase: mazG (Q9312_06400).
CoA + Apo-[acyl-carrier protein] => Acyl-carrier protein + Adenosine 3',5'-bisphosphate. CoA + Apo-[acyl-carrier protein] <=> Adenosine 3',5'-bisphosphate + Acyl-carrier protein (R01625, EC 2.7.8.7, 2.7.8.-). Catalysed by holo-[acyl-carrier protein] synthase: acpS (Q9312_06620); 4'-phosphopantetheinyl transferase: Q9312_19075.
Acyl-carrier protein => Pantetheine 4'-phosphate + Apo-[acyl-carrier protein]. Acyl-carrier protein + H2O <=> Pantetheine 4'-phosphate + Apo-[acyl-carrier protein] (R01623, EC 3.1.4.14). Catalysed by acyl carrier protein phosphodiesterase: Q9312_15080.
Pyruvate => (S)-2-Acetolactate. (S)-2-Acetolactate + CO2 <=> 2 Pyruvate (R00226, EC 2.2.1.6). Catalysed by acetolactate synthase I/II/III large subunit: ilvB (Q9312_04605), ilvB (Q9312_05355); acetolactate synthase I/III small subunit: ilvN (Q9312_04610); acetolactate synthase II small subunit: Q9312_05350.
(S)-2-Acetolactate => (R)-2,3-Dihydroxy-3-methylbutanoate. (R)-2,3-Dihydroxy-3-methylbutanoate + NADP+ <=> (S)-2-Acetolactate + NADPH + H+ (R04439, EC 1.1.1.86). Catalysed by ketol-acid reductoisomerase: ilvC (Q9312_04600).
(R)-2,3-Dihydroxy-3-methylbutanoate => 3-Methyl-2-oxobutanoic acid. (R)-2,3-Dihydroxy-3-methylbutanoate <=> 3-Methyl-2-oxobutanoic acid + H2O (R04441, EC 4.2.1.9). Catalysed by dihydroxy-acid dehydratase: ilvD (Q9312_05335).
3-Ureidopropionate => beta-Alanine. 3-Ureidopropionate + H2O <=> beta-Alanine + CO2 + Ammonia (R00905, EC 3.5.1.6). Catalysed by beta-ureidopropionase / N-carbamoyl-L-amino-acid hydrolase: Q9312_16860.
Pantetheine => Pantetheine 4'-phosphate. ATP + Pantetheine <=> ADP + Pantetheine 4'-phosphate (R02971, EC 2.7.1.33). Catalysed by type III pantothenate kinase: Q9312_09385.
N-((R)-Pantothenoyl)-L-cysteine => (R)-4'-Phosphopantothenoyl-L-cysteine. ATP + N-((R)-Pantothenoyl)-L-cysteine <=> ADP + (R)-4'-Phosphopantothenoyl-L-cysteine (R04391, EC 2.7.1.33). Catalysed by type III pantothenate kinase: Q9312_09385.

[Compounds on the reference map, across all species]
CoA; Pyruvate; L-Aspartate; Adenosine 3',5'-bisphosphate; L-Cysteine; beta-Alanine; Uracil; 3-Methyl-2-oxobutanoic acid; L-Valine; Acyl-carrier protein; 5,6-Dihydrouracil; (R)-Pantoate; Spermine; Pantetheine; Pantothenate; Dephospho-CoA; 2-Dehydropantoate; (R)-4-Dehydropantoate; (R)-3,3-Dimethylmalate; Pantetheine 4'-phosphate; 3-Ureidopropionate; D-4'-Phosphopantothenate; Apo-[acyl-carrier protein]; N-((R)-Pantothenoyl)-L-cysteine; (R)-2,3-Dihydroxy-3-methylbutanoate; (R)-4'-Phosphopantothenoyl-L-cysteine; 3-Aminopropanal; Pantothenol; (S)-2-Acetolactate; (R)-4-Phosphopantoate

[Modules complete in this genome]
Valine/isoleucine biosynthesis, pyruvate => valine / 2-oxobutanoate => isoleucine (M00019)
Coenzyme A biosynthesis, pantothenate => CoA (M00120)

[Related pathways]
Glycolysis / Gluconeogenesis; Pyrimidine metabolism; Alanine, aspartate and glutamate metabolism; Cysteine and methionine metabolism; Arginine and proline metabolism; beta-Alanine metabolism; Propanoate metabolism
